Pathway: Neuroactive ligand-receptor interaction - Monomorium pharaonis (pharaoh ant)
KEGG pathway mpha04080
Organism: Monomorium pharaonis (pharaoh ant) (Eukaryotes > Animals > Insects > Hymenoptera)
The steps and any description are KEGG's general ones. This genome's genes are matched to them by orthology.
Class: Environmental Information Processing > Signaling molecules and interaction

## Interactions and regulation (reference wiring, genes placed by orthology)
* Acetylcholine activates mAChR-A/mAChR-B/mAChR-C.
* Dopamine activates Dop1/Dop2R/Dop1R2.
* 105831761 [AVP] activates AkhR.
* 105831857 [LYPD6B] activates 105828266 [CHRNA2]/105828268 [CHRNA2]/105840432 [CHRNA2].
* N-Acetylaspartylglutamate activates Nmdar1/Nmdar2/105834443 [GRIN3A].
* 4-Aminobutanoate activates Grd group (Grd, Lcch3, Rdl, 105836175 [GABRA]).
* Acetylcholine activates 105828266 [CHRNA2]/105828268 [CHRNA2]/105840432 [CHRNA2].
* Serotonin activates 5-HT1 group (5-HT1, 5-HT2B, 5-HT2A, 5-HT7).
* L-Glutamate activates GluRIB group (GluRIB, Nmdar1, Nmdar2, 105836157 [GRIA2], 105834443 [GRIN3A]).
* L-Aspartate activates GluRIB group.
* L-Cysteate activates GluRIB group.
* L-Homocysteic acid activates GluRIB group.
* Melatonin activates moody.
* Bombesin activates 105834929 [BRS3]/105834942 [BRS3].
* Prostaglandin E2 activates 105833653 [PTGER4].
* Porphyrin activates Tspo/105831252 [TSPO].
* L-Glutamate/L-Aspartate/L-Cysteate activates mGluR/105839061 [GRM8].
* Adenosine activates 105831079 [ADORA2A]/105837027 [ADORA2A].
* 4-Aminobutanoate activates GABA-B-R2/GABA-B-R3/GABA-B-R1.
* Progesterone activates MSBP.
* Progesterone activates MSBP.

## Genes
* mAChR-A (105830034): muscarinic acetylcholine receptor DM1 isoform X1 [K04131]
* mAChR-B (105832554): muscarinic acetylcholine receptor gar-2 isoform X1 [K04131]
* mAChR-C (105834764): histamine H2 receptor isoform X1 [K04134]
* Dop1 (105839922): dopamine receptor 1 isoform X2 [K04144]
* Dop2R (105840067): dopamine D2-like receptor isoform X1 [K04145]
* Dop1R2 (105832565): dopamine receptor 2 isoform X1 [K04148]
* 5-HT1 (105832354): 5-hydroxytryptamine receptor 2A [K04153]
* 5-HT2B (105838202): muscarinic acetylcholine receptor M3 isoform X1 [K04157]
* 5-HT2A (105838203): 5-hydroxytryptamine receptor 2B isoform X1 [K04157]
* 5-HT7 (105837049): 5-hydroxytryptamine receptor 1 [K04163]
* 105834929: neuropeptide CCHamide-2 receptor [K04170]
* 105834942: neuropeptide CCHamide-1 receptor [K04170]
* 105834548: cholecystokinin receptor isoform X1 [K04194]
* ETHR (105835772): growth hormone secretagogue receptor type 1 isoform X1 [K04284]
* 105828819: neuropeptides capa receptor [K05052]
* 105829459: neuropeptides capa receptor [K05052]
* 105834928: pyrokinin-1 receptor isoform X1 [K05052]
* 105840132: pyrokinin-1 receptor [K05052]
* 105832930: neuropeptide SIFamide receptor [K08375]
* CCAP-R (105839382): cardioacceleratory peptide receptor isoform X1 [K08376]
* 105830976: probable G-protein coupled receptor B0563.6 [K04211]
* 105829382: QRFP-like peptide receptor isoform X1 [K08378]
* 105830948: orexin receptor type 2 isoform X1 [K04239]
* 105832556: tachykinin-like peptides receptor 86C [K04224]
* 105833056: tachykinin-like peptides receptor 99D isoform X1 [K04224]
* 105831761: neurophysin 1 [K05242]
* AkhR (105831566): oxytocin receptor isoform X1 [K04226]
* 105829422: venom serine protease 34 isoform X2 [K01312; EC 3.4.21.4]
* 105829683: chymotrypsin-2 [K01312; EC 3.4.21.4]
* 105830443: trypsin-1 [K01312; EC 3.4.21.4]
* 105830449: trypsin-1 [K01312; EC 3.4.21.4]
* 105831856: chymotrypsin-1 [K01312; EC 3.4.21.4]
* 105832053: chymotrypsin-2-like [K01312; EC 3.4.21.4]
* 105832896: chymotrypsin-2 [K01312; EC 3.4.21.4]
* 105834471: trypsin [K01312; EC 3.4.21.4]
* 105834881: chymotrypsin-2 [K01312; EC 3.4.21.4]
* 105835514: trypsin isoform X1 [K01312; EC 3.4.21.4]
* 105836200: chymotrypsin-2 [K01312; EC 3.4.21.4]
* 105836924: chymotrypsin-1 [K01312; EC 3.4.21.4]
* 105837602: trypsin delta [K01312; EC 3.4.21.4]
* 105838156: chymotrypsin-2 [K01312; EC 3.4.21.4]
* 105840295: chymotrypsin-1 [K01312; EC 3.4.21.4]
* 118644056: trypsin-1-like [K01312; EC 3.4.21.4]
* 118644449: mite allergen Der f 3-like [K01312; EC 3.4.21.4]
* 105833653: prostaglandin E2 receptor EP2 subtype isoform X1 [K04261]
* 105831079: adenosine receptor A2b isoform X1 [K04266]
* 105837027: adenosine receptor A2b isoform X1 [K04266]
* moody (105836890): G-protein coupled receptor moody isoform X1 [K04286]
* Dh44-R1 (105836546): diuretic hormone receptor isoform X1 [K04578]
* 105836001: secretin receptor isoform X1 [K04585]
* 105840811: vasoactive intestinal polypeptide receptor 2 [K04585]
* mGluR (105836062): metabotropic glutamate receptor isoform X1 [K04606]
* 105839061: metabotropic glutamate receptor 8 isoform X1 [K04610]
* GABA-B-R2 (105830662): gamma-aminobutyric acid type B receptor subunit 2 [K04615]
* GABA-B-R3 (105836055): uncharacterized protein LOC105836055 isoform X1 [K04615]
* GABA-B-R1 (105840002): gamma-aminobutyric acid type B receptor subunit 1 isoform X2 [K04615]
* Nmdar1 (105832305): glutamate [NMDA] receptor subunit 1 [K05208]
* Nmdar2 (105837285): glutamate receptor ionotropic, NMDA 2B isoform X4 [K05210]
* 105834443: uncharacterized protein LOC105834443 isoform X1 [K05213]
* 105836175: gamma-aminobutyric acid receptor alpha-like isoform X2 [K05175]
* Grd (105838191): gamma-aminobutyric acid receptor alpha-like [K05175]
* Lcch3 (105836172): gamma-aminobutyric acid receptor subunit beta-like [K05181]
* Rdl (105839323): gamma-aminobutyric acid receptor subunit beta isoform X2 [K05181]
* 105831857: uncharacterized protein LOC105831857 [K25368]
* 105828266: neuronal acetylcholine receptor subunit alpha-5 [K04804]
* 105828268: neuronal acetylcholine receptor subunit alpha-2 [K04804]
* 105840432: neuronal acetylcholine receptor subunit alpha-2 isoform X1 [K04804]
* 105836157: uncharacterized protein LOC105836157 [K05198]
* GluRIB (105838939): glutamate receptor 1 isoform X1 [K05199]
* 105831252: translocator protein isoform X1 [K05770]
* Tspo (105836983): translocator protein [K05770]
* MSBP (105833452): membrane-associated progesterone receptor component 1 [K17278]
